EMBL GEMs Bacillus boroniphilus JCM 21738: Reactions with no subsystem
Organism: Bacillus boroniphilus JCM 21738
21 reactions and 13 genes.

reaction | equation | compartment | EC | gene rule | PMID
Cysteine transaminase irreversible | L-Glutamate + Mercaptopyruvate -> 2-Oxoglutarate + L-Cysteine | cytosol | 2.6.1.3 | - | -
SCYSSL | 2 Reduced glutathione + S-Sulfo-L-cysteine <-> L-Cysteine + Oxidized glutathione + H+ + Sulfite | cytosol | - | - | -
Biomass reaction | 0.000215957 10-Formyltetrahydrofolate + 0.497466 L-Alanine + 0.000215957 S-Adenosyl-L-methionine + 0.286451 L-Arginine + 0.233442 L-Asparagine + 0.233442 L-Aspartate + 52.4155 ATP + 0.00504062 Calcium + 0.00504062 Chloride + 0.000557809 CoA + 9.68419e-05 Co2+ + 0.129292 CTP + 0.000686609 Cu2+ + 0.0886878 L-Cysteine + 0.0253397 DATP + 0.0261638 DCTP + 0.0261638 DGTP + 0.0253397 DTTP + 0.000215957 FAD + 0.00650293 Fe2+ + 0.00756142 Fe3+ + 0.254849 L-Glutamine + 0.254849 L-Glutamate + 0.59329 Glycine + 0.208303 GTP + 47.0666 H2O + 0.0917461 L-Histidine + 0.281354 L-Isoleucine + 0.189029 Potassium + 0.436303 L-Leucine + 0.332324 L-Lysine + 0.148832 L-Methionine + 0.00840103 Magnesium + 0.000215957 5,10-Methylenetetrahydrofolate + 0.000669178 Mn2+ + 9.68419e-05 Menaquinol 8 + 0.00177318 NAD+ + 0.000432883 NADP+ + 0.179414 L-Phenylalanine + 0.214074 L-Proline + 0.000215957 Pyridoxal 5'-phosphate + 0.000215957 Riboflavin + 0.208977 L-Serine + 0.004201 Sulfate + 0.000215957 5,6,7,8-Tetrahydrofolate + 0.000215957 Thiamine diphosphate + 0.245675 L-Threonine + 0.0550478 L-Tryptophan + 0.133541 L-Tyrosine + 0.0968419 Undecaprenyl-diphospho-N-acetylmuramoyl-(N-acetylglucosamine)-L-ala-D-glu-meso-2,6-diaminopimeloyl-D-ala-D-ala + 0.139553 UTP + 0.409798 L-Valine + 0.000330231 Zinc -> 52.2462 ADP + 52.2462 H+ + 52.242 Phosphate + 0.749462 Diphosphate | cytosol | - | - | -
3 hydroxyacyl CoA dehydratase  3 hydroxydodecanoyl CoA | (S)-3-Hydroxydodecanoyl-CoA <-> H2O + Trans Dodec 2 enoyl CoA | cytosol | - | - | -
NAD(P)H-flavin oxidoreductase | Reduced FMN + NADP+ -> FMN + H+ + NADPH | cytosol | 1.5.1.39 | WP_023614433.1 or WP_023626364.1 | -
Glutaredoxin reductase | Glutaredoxin (oxidized) + 2 Reduced glutathione -> Glutaredoxin (reduced) + Oxidized glutathione | cytosol | 1.8.4.2 | WP_023614785.1 | -
Glutathione peroxidase | Oxidized glutathione + 2 H2O <-> 2 Reduced glutathione + Hydrogen peroxide | extracellular space | - | WP_023614478.1 | -
3 hydroxyacyl CoA dehydrogenase  acetoacetyl CoA | Acetoacetyl-CoA + H+ + NADH <-> NAD+ + S 3 Hydroxybutyryl CoA | cytosol | - | WP_023613540.1 | -
3 hydroxyacyl CoA dehydratase  3 hydroxybutanoyl CoA | S 3 Hydroxybutyryl CoA <-> Crotonoyl-CoA + H2O | cytosol | - | - | -
IMP cyclohydrolase | 5-Formamido-1-(5-phospho-D-ribosyl)imidazole-4-carboxamide -> H2O + IMP | cytosol | 3.5.4.10 | - | -
3-ketoacyl-CoA thiolase | 3-Oxooctanoyl-CoA + CoA -> Acetyl-CoA + Hexanoyl-CoA (n-C6:0CoA) | cytosol | 2.3.1.9 | - | -
Hydroxymethylglutaryl CoA synthase (ir) | Acetoacetyl-CoA + Acetyl-CoA + H2O -> CoA + H+ + Hydroxymethylglutaryl CoA | cytosol | 2.3.3.10 | - | -
Methylmalonate semialdehyde dehydrogenase | CoA + NAD+ + 2R 2 Methyl 3 oxopropanoate -> CO2 + NADH + Propanoyl-CoA | cytosol | - | WP_023614029.1 | -
Nicotinate phosphoribosyltransferase | Nicotinate D-ribonucleotide + Diphosphate <-> H+ + Nicotinate + 5-Phospho-alpha-D-ribose 1-diphosphate | cytosol | - | - | -
OP4ENH3 | H2O + 2-Oxopent-4-enoate -> 4-Hydroxy-2-oxopentanoate | cytosol | 4.2.1.80 | WP_023614425.1 | -
HOPNTAL3 | 4-Hydroxy-2-oxopentanoate -> Acetaldehyde + Pyruvate | cytosol | 4.1.3.39 | WP_023614426.1 | -
Acetaldehyde:ferredoxin oxidoreductase | Acetaldehyde + H2O + Ferredoxin (oxidized form 4:2) -> Acetate + 3 H+ + Ferredoxin (reduced form 4:2) | cytosol | - | WP_023626514.1 | -
Phosphoglycerate kinase | 3-Phospho-D-glyceroyl phosphate + ADP <-> 3-Phospho-D-glycerate + ATP | cytosol | - | WP_023613938.1 | -
Cystathionine g lyase | H2O + L Cystathionine -> 2-Oxobutanoate + L-Cysteine + Ammonium | cytosol | - | WP_023625778.1 | -
Cystathionine b lyase | H2O + L Cystathionine -> L-Homocysteine + Ammonium + Pyruvate | cytosol | - | WP_023614351.1 | -
Cystathionine b synthase | L-Homocysteine + L-Serine -> H2O + L Cystathionine | cytosol | - | WP_023614704.1 | -